L-proline biosynthesis in Amazona guildingii

Class: Amino-acid biosynthesis. Proteins placed by automatic annotation (unreviewed entries).

Sub-pathway: L-glutamate 5-semialdehyde from L-glutamate
Step 2 of 2: glutamate-5-semialdehyde dehydrogenase (EC 1.2.1.41). Genes: Aldh18a1 (AMAGUI_R02908, A0A7L0M2N0)
  L-glutamate 5-semialdehyde + phosphate + NADP(+) = L-glutamyl 5-phosphate + NADPH + H(+) [RHEA:19541]

Sub-pathway: L-glutamate 5-semialdehyde from L-ornithine
Step 1 of 1: ornithine aminotransferase (EC 2.6.1.13). Genes: Oat (AMAGUI_R14259, A0A7L0MP69)
  a 2-oxocarboxylate + L-ornithine = L-glutamate 5-semialdehyde + an L-alpha-amino acid [RHEA:13877]
  L-ornithine + 2-oxoglutarate = L-glutamate 5-semialdehyde + L-glutamate [RHEA:25160]

Sub-pathway: L-proline from L-glutamate 5-semialdehyde
Step 1 of 1: pyrroline-5-carboxylate reductase (EC 1.5.1.2). Genes: Pycr2 (AMAGUI_R01612, A0A7L0MNI2)
  L-proline + NAD(+) = (S)-1-pyrroline-5-carboxylate + NADH + 2 H(+) [RHEA:14105]
  L-proline + NADP(+) = (S)-1-pyrroline-5-carboxylate + NADPH + 2 H(+) [RHEA:14109]
Step 1 of 1: pyrroline-5-carboxylate reductase (EC 1.5.1.2). Genes: Pycr3 (AMAGUI_R13401, A0A7L0M1U1)
  L-proline + NADP(+) = (S)-1-pyrroline-5-carboxylate + NADPH + 2 H(+) [RHEA:14109]
  L-proline + NAD(+) = (S)-1-pyrroline-5-carboxylate + NADH + 2 H(+) [RHEA:14105]
